One subsystem of EMBL GEMs Photobacterium profundum SS9, a genome-scale metabolic model of Photobacterium profundum SS9: 3 reactions and 4 genes.
The model file names no subsystems; reactions are grouped by the subsystem or pathway that their identifiers have in BiGG, VMH, KEGG or MetaCyc, so a group may be only a fragment of its pathway.

1. Acyl-CoA dehydrogenase (butanoyl-CoA), EC 1.3.99.2
   Crotonoyl-CoA + H+ + NADH => Butanoyl-CoA + NAD+  (cytosol)
   Genes: WP_011221172.1

2. Acyl-CoA dehydrogenase (hexanoyl-CoA), EC 1.3.1.44
   H+ + Trans-Hex-2-enoyl-CoA + NADH => Hexanoyl-CoA (n-C6:0CoA) + NAD+  (cytosol)
   Genes: WP_011219526.1 or WP_011221172.1

3. Fatty acid  CoA ligase  tetradecanoate
   ATP + CoA + Tetradecanoate (n-C14:0) => AMP + Diphosphate + Tetradecanoyl-CoA (n-C14:0CoA)  (cytosol)
   Genes: WP_011218027.1 or WP_011220120.1

Genes: WP_011221172.1, WP_011219526.1, WP_011218027.1, WP_011220120.1

Subsystem: Fatty Acid Degradation